Organism: Clavibacter sepedonicus. Proteins placed by automatic annotation (unreviewed entries).

Sub-pathway: L-alanine and anthranilate from L-kynurenine
Step 1 of 1: kynureninase (EC 3.7.1.3). Genes: CMS0247 (B0RAK2)
  3-hydroxy-L-kynurenine + H2O = 3-hydroxyanthranilate + L-alanine + H(+) [RHEA:25143]
  L-kynurenine + H2O = anthranilate + L-alanine + H(+) [RHEA:16813]

Pathway: L-kynurenine degradation (amino-acid degradation) in Clavibacter sepedonicus.
